Coenzyme A biosynthesis in Kytococcus sedentarius DSM 20547

Class: Cofactor biosynthesis. Proteins placed by automatic annotation (unreviewed entries).

Sub-pathway: CoA from (R)-pantothenate
Step 1 of 5: pantothenate kinase (EC 2.7.1.33). Genes: coaA (Ksed_07340, C7NEW9)
  (R)-pantothenate + ATP = (R)-4'-phosphopantothenate + ADP + H(+) [RHEA:16373]
Step 3 of 5: phosphopantothenoylcysteine decarboxylase (EC 4.1.1.36); phosphopantothenate--cysteine ligase (CTP) (EC 6.3.2.5). Genes: coaBC (Ksed_12740, C7NHE9)
  N-[(R)-4-phosphopantothenoyl]-L-cysteine + H(+) = (R)-4'-phosphopantetheine + CO2 [RHEA:16793]
  (R)-4'-phosphopantothenate + L-cysteine + CTP = N-[(R)-4-phosphopantothenoyl]-L-cysteine + CMP + diphosphate + H(+) [RHEA:19397]
Step 4 of 5: pantetheine-phosphate adenylyltransferase (EC 2.7.7.3). Genes: coaD (Ksed_10840, C7NGL8)
  (R)-4'-phosphopantetheine + ATP + H(+) = 3'-dephospho-CoA + diphosphate [RHEA:19801]
Step 5 of 5: dephospho-CoA kinase (EC 2.7.1.24). Genes: coaE (Ksed_13000, C7NHH4)
  3'-dephospho-CoA + ATP = ADP + CoA + H(+) [RHEA:18245]
